Organism: Nocardioides jejuensis. Proteins placed by automatic annotation (unreviewed entries).

Member. Genes: EPD65_07070 (A0A4R1CDQ9)
  a CDP-1,2-diacyl-sn-glycerol + 1D-myo-inositol 3-phosphate = a 1,2-diacyl-sn-glycero-3-phospho-(1D-myo-inositol-3-phosphate) + CMP + H(+) [RHEA:60504]
  1,2-di-(9Z-octadecenoyl)-sn-glycero-3-cytidine-5'-diphosphate + 1D-myo-inositol 3-phosphate = 1,2-di-(9Z-octadecenoyl)-sn-glycero-3-phospho-(1D-myo-inositol-3-phosphate) + CMP + H(+) [RHEA:61216]

Pathway: phosphatidylinositol phosphate biosynthesis (phospholipid metabolism) in Nocardioides jejuensis.
